# Phytohormone action > salicylic acid > transport

Organism: Chlamydomonas reinhardtii
Source: MapMan bin assignment (PLAZA 5.0)

Phytohormone action > salicylic acid > transport > salicylic acid transporter (EDS5) (1):
- CHLRE_03g177750v5 (uncharacterized protein)

Identifier: 11.8.4
Parent bin: Phytohormone action > salicylic acid
Child terms with annotated genes: Phytohormone action > salicylic acid > transport > salicylic acid transporter (EDS5) (1)
